# Amino acid metabolism > pyruvate group amino acid biosynthesis > pyruvate-derived amino acids > ketol-acid reductoisomerase

Organism: Spirodela polyrhiza
Source: MapMan bin assignment (MapMan store resource 545)

Genes assigned to this bin (1):
- spipo8g0047300

Identifier: 4.3.2.2
Parent bin: Amino acid metabolism > pyruvate group amino acid biosynthesis > pyruvate-derived amino acids
